Purine and Pyrimidine Biosynthesis in Thermotalea metallivorans B2 1
Subsystem of EMBL GEMs Thermotalea metallivorans B2 1, a genome-scale metabolic model of Thermotalea metallivorans B2 1. It holds 22 reactions and 24 genes.
The model file names no subsystems; reactions are grouped by the subsystem or pathway that their identifiers have in BiGG, VMH, KEGG or MetaCyc, so a group may be only a fragment of its pathway.

1. Adenylosuccinate synthase, EC 6.3.4.4
   L-Aspartate + GTP + IMP → N6-(1,2-Dicarboxyethyl)-AMP + GDP + 2 H+ + Phosphate  (cytosol)
   Genes: WP_068557911.1

2. Adenylsuccinate lyase, EC 4.3.2.2
   N6-(1,2-Dicarboxyethyl)-AMP ⇌ AMP + Fumarate  (cytosol)
   Genes: WP_068556163.1

3. Adenylosuccinate lyase, EC 4.3.2.2
   (S)-2-[5-Amino-1-(5-phospho-D-ribosyl)imidazole-4-carboxamido]succinate ⇌ 5-Amino-1-(5-Phospho-D-ribosyl)imidazole-4-carboxamide + Fumarate  (cytosol)
   Genes: WP_068556163.1

4. Phosphoribosylaminoimidazolecarboxamide formyltransferase, EC 2.1.2.3
   10-Formyltetrahydrofolate + 5-Amino-1-(5-Phospho-D-ribosyl)imidazole-4-carboxamide ⇌ 5-Formamido-1-(5-phospho-D-ribosyl)imidazole-4-carboxamide + 5,6,7,8-Tetrahydrofolate  (cytosol)
   Genes: WP_068557977.1

5. Phosphoribosylglycinamide formyltransferase, EC 2.1.2.2
   10-Formyltetrahydrofolate + N1-(5-Phospho-D-ribosyl)glycinamide ⇌ N2-Formyl-N1-(5-phospho-D-ribosyl)glycinamide + H+ + 5,6,7,8-Tetrahydrofolate  (cytosol)
   Genes: WP_068557976.1

6. Phosphoribosylformylglycinamidine synthase, EC 6.3.5.3
   ATP + N2-Formyl-N1-(5-phospho-D-ribosyl)glycinamide + L-Glutamine + H2O → ADP + 2-(Formamido)-N1-(5-phospho-D-ribosyl)acetamidine + L-Glutamate + H+ + Phosphate  (cytosol)
   Genes: WP_068557971.1

7. Phosphoribosylaminoimidazole synthase, EC 6.3.3.1
   ATP + 2-(Formamido)-N1-(5-phospho-D-ribosyl)acetamidine → ADP + 5-amino-1-(5-phospho-D-ribosyl)imidazole + 2 H+ + Phosphate  (cytosol)
   Genes: WP_068557975.1

8. Phosphoribosylaminoimidazole carboxylase, EC 6.3.4.18
   5-amino-1-(5-phospho-D-ribosyl)imidazole + ATP + Bicarbonate → 5-phosphoribosyl-5-carboxyaminoimidazole + ADP + H+ + Phosphate  (cytosol)
   Genes: WP_068557373.1

9. Phosphoribosylaminoimidazole carboxylase (mutase rxn), EC 5.4.99.18
   5-amino-1-(5-phospho-D-ribosyl)imidazole-4-carboxylate ⇌ 5-phosphoribosyl-5-carboxyaminoimidazole  (cytosol)
   Genes: WP_068557373.1

10. Aspartate carbamoyltransferase, EC 2.1.3.2
   L-Aspartate + Carbamoyl phosphate → N-Carbamoyl-L-aspartate + H+ + Phosphate  (cytosol)
   Genes: WP_068557406.1 and WP_068557408.1

11. Dihydroorotase, EC 3.5.2.3
   (S)-Dihydroorotate + H2O ⇌ N-Carbamoyl-L-aspartate + H+  (cytosol)
   Genes: WP_068556252.1 or WP_068557410.1

12. CTP synthase (glutamine), EC 6.3.4.2
   ATP + L-Glutamine + H2O + UTP → ADP + CTP + L-Glutamate + 2 H+ + Phosphate  (cytosol)
   Genes: WP_068555691.1

13. Dihydroorotic acid (menaquinone-8)
   (S)-Dihydroorotate + Menaquinone 8 → Menaquinol 8 + Orotate  (cytosol)
   Genes: WP_068557414.1 and WP_068557416.1

14. Orotate phosphoribosyltransferase, EC 2.4.2.10
   Orotidine 5'-phosphate + Diphosphate ⇌ Orotate + 5-Phospho-alpha-D-ribose 1-diphosphate  (cytosol)
   Genes: WP_068554180.1

15. Glutamine phosphoribosyldiphosphate amidotransferase, EC 2.4.2.14
   L-Glutamine + H2O + 5-Phospho-alpha-D-ribose 1-diphosphate → L-Glutamate + Diphosphate + 5-Phospho-beta-D-ribosylamine  (cytosol)
   Genes: WP_083525170.1

16. Phosphoribosylglycinamide synthase, EC 6.3.4.13
   ATP + Glycine + 5-Phospho-beta-D-ribosylamine ⇌ ADP + N1-(5-Phospho-D-ribosyl)glycinamide + H+ + Phosphate  (cytosol)
   Genes: WP_068557978.1

17. Dihydoorotic acid dehydrogenase  irreversible, EC 1.3.99.11
   (S)-Dihydroorotate + O2 → Hydrogen peroxide + Orotate  (cytosol)
   Genes: WP_068557414.1 and WP_068557416.1

18. IMP dehydrogenase, EC 1.1.1.205
   H2O + IMP + NAD+ → H+ + NADH + Xanthosine 5'-phosphate  (cytosol)
   Genes: WP_068554031.1 or WP_068556201.1

19. GMP synthase, EC 6.3.5.2
   ATP + L-Glutamine + H2O + Xanthosine 5'-phosphate → AMP + L-Glutamate + GMP + 2 H+ + Diphosphate  (cytosol)
   Genes: WP_068556200.1 or WP_068556558.1

20. Guanylate kinase  GMPdATP, EC 2.7.4.8
   DATP + GMP ⇌ DADP + GDP  (cytosol)
   Genes: WP_068556037.1

21. Orotidine-5'-phosphate decarboxylase, EC 4.1.1.23
   H+ + Orotidine 5'-phosphate → CO2 + UMP  (cytosol)
   Genes: WP_068557412.1

22. Phosphoribosylaminoimidazolesuccinocarboxamide synthase, EC 6.3.2.6
   5-amino-1-(5-phospho-D-ribosyl)imidazole-4-carboxylate + L-Aspartate + ATP → (S)-2-[5-Amino-1-(5-phospho-D-ribosyl)imidazole-4-carboxamido]succinate + ADP + H+ + Phosphate  (cytosol)
   Genes: WP_068557974.1